Organism: Asparagus officinalis
Source: MapMan bin assignment (PLAZA 5.0)

Genes assigned to this bin (2):
- evm.TU.AsparagusV1_03.2706.V1.1
- evm.TU.AsparagusV1_06.1999.V1.1

MapMan bin: Protein modification > phosphorylation > protein aspartate phosphatase superfamily > FCP phosphatase families > subcluster I phosphatase
Identifier: 18.4.26.1.7
Parent bin: Protein modification > phosphorylation > protein aspartate phosphatase superfamily > FCP phosphatase families
